# protein > synthesis > ribosomal protein > eukaryotic > 60S subunit > L11

Organism: Physcomitrium patens
Source: MapMan bin assignment (MapMan 3, cosmoss V1.6)

Genes assigned to this bin (7):
Pp1s239_32V6.1, Pp1s265_52V6.1, Pp1s239_32V6.2, Pp1s38_269V6.1, Pp1s41_304V6.1, Pp1s54_157V6.1, Pp1s2_412V6.1

Identifier: 29.2.1.2.2.11
Parent bin: protein > synthesis > ribosomal protein > eukaryotic > 60S subunit
